Organism: Anaerosporomusa subterranea. Proteins placed by automatic annotation (unreviewed entries).

Sub-pathway: spermidine from putrescine
Step 1 of 1: spermidine synthase (EC 2.5.1.16). Genes: speE (AXX12_09365, A0A154BRQ2)
  S-adenosyl 3-(methylsulfanyl)propylamine + putrescine = S-methyl-5'-thioadenosine + spermidine + H(+) [RHEA:12721]

Pathway: spermidine biosynthesis (amine and polyamine biosynthesis) in Anaerosporomusa subterranea.
